One subsystem of phaeogem Undaria pinnatifida, a genome-scale metabolic model of Undaria pinnatifida: 21 reactions and 28 genes.

reaction | equation | compartment | EC | gene rule | PMID
RXN-17850 | an N-terminal-L-methionyl-L-asparaginyl-[protein] + acetyl-CoA -> an N-terminal-Nα-acetyl-L-methionyl-L-asparaginyl-[protein] + CoA + H+ | cytosol | - | UNPIN0262CG0060 | -
RXN-17851 | an N-terminal-L-methionyl-L-glutaminyl-[protein] + acetyl-CoA -> an N-terminal Nα-acetyl-L-methionyl-L-glutaminyl-[protein] + CoA + H+ | cytosol | - | UNPIN0262CG0060 | -
RXN-17852 | an N-terminal-L-methionyl-L-aspartyl-[protein] + acetyl-CoA -> an N-terminal-Nα-acetyl-L-methionyl-L-aspartyl-[protein] + CoA + H+ | cytosol | - | UNPIN0262CG0060 | -
RXN-17853 | an N-terminal-L-methionyl-L-glutamyl-[protein] + acetyl-CoA -> an N-terminal Nα-acetyl-L-methionyl-L-glutamyl-[protein] + CoA + H+ | cytosol | - | UNPIN0262CG0060 | -
RXN-17854 | acetyl-CoA + an N-terminal-L-methionyl-L-leucyl-[protein] -> H+ + an N-terminal Nα-acetyl-L-methionyl-L-leucyl-[protein] + CoA | cytosol | - | (UNPIN1411CG0030 and UNPIN0107CG0340) or (UNPIN0153CG0330) or (UNPIN3249CG0020 and UNPIN0211CG0080) | -
RXN-17855 | acetyl-CoA + an N-terminal-L-methionyl-L-isoleucyl-[protein] -> an N-terminal Nα-acetyl-L-methionyl-L-isoleucyl-[protein] + CoA + H+ | cytosol | - | (UNPIN1411CG0030 and UNPIN0107CG0340) or (UNPIN0153CG0330) | -
RXN-17856 | acetyl-CoA + an N-terminal-L-methionyl-L-phenylalanyl-[protein] -> an N-terminal Nα-acetyl-L-methionyl-L-phenylalanyl-[protein] + CoA + H+ | cytosol | - | (UNPIN1411CG0030 and UNPIN0107CG0340) or (UNPIN0153CG0330) or (UNPIN3249CG0020 and UNPIN0211CG0080) | -
RXN-17857 | acetyl-CoA + an N-terminal-L-methionyl-L-tryptophyl-[protein] -> an N-terminal Nα-acetyl-L-methionyl-L-tryptophyl-[protein] + CoA + H+ | cytosol | - | (UNPIN1411CG0030 and UNPIN0107CG0340) or (UNPIN0153CG0330) | -
RXN-17858 | acetyl-CoA + an N-terminal-L-methionyl-L-tyrosyl-[protein] -> an N-terminal Nα-acetyl-L-methionyl-L-tyrosyl-[protein] + CoA + H+ | cytosol | - | (UNPIN1411CG0030 and UNPIN0107CG0340) or (UNPIN0153CG0330) or (UNPIN3249CG0020 and UNPIN0211CG0080) | -
RXN-17873 | an N-terminal-L-methionyl-L-alanyl-[protein] + H2O -> an N-terminal L-alanyl-[protein] + L-methionine | cytosol | - | (UNPIN2625CG0020 and UNPIN2625CG0060 and UNPIN2883CG0010) or (UNPIN1570CG0010) or (UNPIN1813CG0010 and UNPIN0534CG0130) or (UNPIN0059CG0260) or (UNPIN1098CG0010) or (UNPIN0581CG0030) or (UNPIN0506CG0060) or (UNPIN0438CG0080) or (UNPIN0062CG0350) or (UNPIN0582CG0030 and UNPIN2625CG0020 and UNPIN2625CG0060 and UNPIN2883CG0010 and UNPIN1561CG0010) or (UNPIN1570CG0010 and UNPIN0165CG0010 and UNPIN1715CG0010) or (UNPIN0444CG0090 and UNPIN0517CG0040) or (UNPIN1449CG0030 and UNPIN0462CG0150) or (UNPIN0582CG0030) or (UNPIN0444CG0100) | -
RXN-17860 | acetyl-CoA + an N-terminal L-alanyl-[protein] -> an N-terminal N-acetyl-L-alanyl-[protein] + CoA + H+ | cytosol | - | UNPIN0114CG0250 | -
RXN-17874 | an N-terminal-L-methionyl-L-cysteinyl-[protein] + H2O -> an N-terminal L-cysteinyl-[protein] + L-methionine | cytosol | - | (UNPIN1098CG0010) or (UNPIN0062CG0350) or (UNPIN1813CG0010 and UNPIN0534CG0130) or (UNPIN0438CG0080) or (UNPIN1570CG0010 and UNPIN0165CG0010 and UNPIN1715CG0010) or (UNPIN0582CG0030 and UNPIN2625CG0020 and UNPIN2625CG0060 and UNPIN2883CG0010 and UNPIN1561CG0010) or (UNPIN0059CG0260) or (UNPIN0506CG0060) or (UNPIN0581CG0030) or (UNPIN1570CG0010) or (UNPIN0582CG0030) or (UNPIN2625CG0020 and UNPIN2625CG0060 and UNPIN2883CG0010) or (UNPIN0444CG0100) or (UNPIN0444CG0090 and UNPIN0517CG0040) or (UNPIN1449CG0030 and UNPIN0462CG0150) | -
RXN-17861 | acetyl-CoA + an N-terminal L-cysteinyl-[protein] -> an N-terminal Nα-acetyl-L-cysteinyl-[protein] + CoA + H+ | cytosol | - | UNPIN0114CG0250 | -
RXN-17875 | an N-terminal-L-methionyl-glycyl-[protein] + H2O -> an N-terminal glycyl-[protein] + L-methionine | cytosol | - | (UNPIN1570CG0010) or (UNPIN0062CG0350) or (UNPIN0582CG0030) or (UNPIN1098CG0010) or (UNPIN0059CG0260) or (UNPIN1570CG0010 and UNPIN0165CG0010 and UNPIN1715CG0010) or (UNPIN0438CG0080) or (UNPIN1813CG0010 and UNPIN0534CG0130) or (UNPIN0582CG0030 and UNPIN2625CG0020 and UNPIN2625CG0060 and UNPIN2883CG0010 and UNPIN1561CG0010) or (UNPIN0581CG0030) or (UNPIN2625CG0020 and UNPIN2625CG0060 and UNPIN2883CG0010) or (UNPIN0506CG0060) or (UNPIN0444CG0100) or (UNPIN0444CG0090 and UNPIN0517CG0040) or (UNPIN1449CG0030 and UNPIN0462CG0150) | -
RXN-17862 | acetyl-CoA + an N-terminal glycyl-[protein] -> an N-terminal Nα-acetyl-glycyl-[protein] + CoA + H+ | cytosol | - | UNPIN0114CG0250 | -
RXN-17876 | an N-terminal-L-methionyl-L-seryl-[protein] + H2O -> an N-terminal L-seryl-[protein] + L-methionine | cytosol | - | (UNPIN0582CG0030) or (UNPIN2625CG0020 and UNPIN2625CG0060 and UNPIN2883CG0010) or (UNPIN1570CG0010) or (UNPIN0062CG0350) or (UNPIN1813CG0010 and UNPIN0534CG0130) or (UNPIN0438CG0080) or (UNPIN0581CG0030) or (UNPIN1098CG0010) or (UNPIN0059CG0260) or (UNPIN0506CG0060) or (UNPIN1570CG0010 and UNPIN0165CG0010 and UNPIN1715CG0010) or (UNPIN0582CG0030 and UNPIN2625CG0020 and UNPIN2625CG0060 and UNPIN2883CG0010 and UNPIN1561CG0010) or (UNPIN0444CG0100) or (UNPIN0444CG0090 and UNPIN0517CG0040) or (UNPIN1449CG0030 and UNPIN0462CG0150) | -
RXN-17863 | acetyl-CoA + an N-terminal L-seryl-[protein] -> an N-terminal Nα-acetyl-L-seryl-[protein] + CoA + H+ | cytosol | - | UNPIN0114CG0250 | -
RXN-17877 | an N-terminal-L-methionyl-L-threonyl-[protein] + H2O -> an N-terminal L-threonyl-[protein] + L-methionine | cytosol | - | (UNPIN0062CG0350) or (UNPIN0059CG0260) or (UNPIN0581CG0030) or (UNPIN0582CG0030) or (UNPIN1813CG0010 and UNPIN0534CG0130) or (UNPIN0438CG0080) or (UNPIN0506CG0060) or (UNPIN1098CG0010) or (UNPIN1570CG0010) or (UNPIN1570CG0010 and UNPIN0165CG0010 and UNPIN1715CG0010) or (UNPIN0582CG0030 and UNPIN2625CG0020 and UNPIN2625CG0060 and UNPIN2883CG0010 and UNPIN1561CG0010) or (UNPIN2625CG0020 and UNPIN2625CG0060 and UNPIN2883CG0010) or (UNPIN0444CG0100) or (UNPIN0444CG0090 and UNPIN0517CG0040) or (UNPIN1449CG0030 and UNPIN0462CG0150) | -
RXN-17864 | acetyl-CoA + an N-terminal L-threonyl-[protein] -> an N-terminal Nα-acetyl-L-threonyl-[protein] + CoA + H+ | cytosol | - | UNPIN0114CG0250 | -
RXN-17878 | an N-terminal-L-methionyl-L-valyl-[protein] + H2O -> an N-terminal L-valyl-[protein] + L-methionine | cytosol | - | (UNPIN1570CG0010) or (UNPIN0062CG0350) or (UNPIN0582CG0030) or (UNPIN1098CG0010) or (UNPIN0059CG0260) or (UNPIN1570CG0010 and UNPIN0165CG0010 and UNPIN1715CG0010) or (UNPIN0438CG0080) or (UNPIN1813CG0010 and UNPIN0534CG0130) or (UNPIN0582CG0030 and UNPIN2625CG0020 and UNPIN2625CG0060 and UNPIN2883CG0010 and UNPIN1561CG0010) or (UNPIN0581CG0030) or (UNPIN2625CG0020 and UNPIN2625CG0060 and UNPIN2883CG0010) or (UNPIN0506CG0060) or (UNPIN0444CG0100) or (UNPIN0444CG0090 and UNPIN0517CG0040) or (UNPIN1449CG0030 and UNPIN0462CG0150) | -
RXN-17859 | acetyl-CoA + an N-terminal L-valyl-[protein] -> an N-terminal Nα-acetyl-L-valyl-[protein] + CoA + H+ | cytosol | - | UNPIN0114CG0250 | -

Subsystem: Ac/N-end rule pathway